Clusters of the STRING functional association network
Organism: Erythranthe guttata

E3 ubiquitin ligase RBR family: A0A022Q7B0, A0A022Q9D9, A0A022QAD6, A0A022R2Y5, A0A022R6S1, A0A022R6V0, A0A022R8V9, A0A022R8Z7, A0A022RCG4, A0A022RCK7, A0A022RCL0, A0A022RDH9, A0A022REB1, A0A022REB4, A0A022REC4, A0A022RGI7, A0A022RGT0, A0A022RIR0, A0A022RJU3, A0A022RMM7, A0A022RR93, A0A022RRE4, A0A022RXJ4, A0A022RZH5
E3 ubiquitin ligase RBR family: A0A022Q7B0, A0A022Q9D9, A0A022QAD6, A0A022R2Y5, A0A022R6S1, A0A022R6V0, A0A022R8V9, A0A022RCG4, A0A022RCK7, A0A022RDH9, A0A022REB1, A0A022REB4, A0A022REC4, A0A022RIR0, A0A022RJU3, A0A022RRE4, A0A022RXJ4, A0A022RZH5
E3 ubiquitin ligase RBR family: A0A022Q9D9, A0A022R6S1, A0A022R6V0, A0A022R8V9, A0A022RCK7, A0A022RDH9, A0A022REC4, A0A022RIR0, A0A022RJU3, A0A022RRE4, A0A022RZH5
In Between Ring fingers, and Ribonuclease H domain: A0A022Q9D9, A0A022R6S1, A0A022RCK7, A0A022RIR0, A0A022RRE4, A0A022RZH5
IBR domain: A0A022R6V0, A0A022R8V9, A0A022RDH9, A0A022REC4, A0A022RJU3
In Between Ring fingers: A0A022Q7B0, A0A022QAD6, A0A022R2Y5, A0A022RCG4, A0A022REB4
Remodeling and spacing factor 1-like, and RWD domain: A0A022PTD3, A0A022Q5T3, A0A022QB59, A0A022R6N8, A0A022RK50
Ribonuclease T2, eukaryotic, and Degradation of aromatic compounds: A0A022PWB7, A0A022PWJ6, A0A022Q130, A0A022QLC3, A0A022QQH9, A0A022QTT5, A0A022R091, A0A022R8B3, A0A022RP21, A0A022RZY4, A0A022S4B9
Degradation of aromatic compounds: A0A022PWB7, A0A022Q130, A0A022QLC3, A0A022QTT5, A0A022R091
Mixed, incl. Protein ufmylation, and Rescue of stalled ribosome: A0A022PTR1, A0A022PWN0, A0A022PWW1, A0A022Q2W8, A0A022Q3V8, A0A022Q4F8, A0A022Q4Q5, A0A022Q4T7, A0A022Q6K9, A0A022Q6V2, A0A022Q6W0, A0A022Q735, A0A022Q7G7, A0A022QGQ4, A0A022QLF1, A0A022QP81, A0A022R7X8, A0A022R856, A0A022RBS5, A0A022RF22, A0A022RFT3, A0A022RLS8, A0A022RLU6, A0A022RM31, A0A022RW14, A0A022RWV2, A0A022RZP9, A0A022RZQ6, A0A022S3D1
Mixed, incl. Protein ufmylation, and Rescue of stalled ribosome: A0A022PTR1, A0A022PWN0, A0A022Q3V8, A0A022Q4F8, A0A022Q4Q5, A0A022Q6K9, A0A022Q6V2, A0A022Q7G7, A0A022QLF1, A0A022QP81, A0A022R7X8, A0A022R856, A0A022RBS5, A0A022RFT3, A0A022RLS8, A0A022RZP9, A0A022RZQ6, A0A022S3D1
Protein ufmylation, and Mitochondrial Uncoupling: A0A022PTR1, A0A022PWN0, A0A022Q6K9, A0A022Q6V2, A0A022Q7G7, A0A022QLF1, A0A022QP81, A0A022R856, A0A022RFT3, A0A022RLS8
Protein ufmylation: A0A022PTR1, A0A022PWN0, A0A022Q6K9, A0A022Q7G7, A0A022RLS8
Rescue of stalled ribosome, and Activating signal cointegrator 1-like: A0A022Q3V8, A0A022Q4F8, A0A022Q4Q5, A0A022R7X8, A0A022RBS5, A0A022RZP9, A0A022RZQ6, A0A022S3D1
Mixed, incl. Protein arginylation, and E3 ubiquitin ligase UBR4-like: A0A022PWW1, A0A022Q2W8, A0A022Q6W0, A0A022Q735, A0A022QGQ4, A0A022RF22, A0A022RW14, A0A022RWV2
Mostly uncharacterized, incl. Casparian strip membrane protein/CASP-like protein, and AWPM-19-like: A0A022PN93, A0A022PQC2, A0A022PRL0, A0A022PUM4, A0A022PZE5, A0A022Q129, A0A022Q4K5, A0A022Q5J5, A0A022Q745, A0A022Q8I1, A0A022QAN2, A0A022QC37, A0A022QDB2, A0A022QF58, A0A022QF74, A0A022QIH7, A0A022QK00, A0A022QKL2, A0A022QKZ1, A0A022QMU9, A0A022QN97, A0A022QR17, A0A022QRV4, A0A022QTX5, A0A022QUI4, A0A022QUS4, A0A022QWS2, A0A022QYU8, A0A022R001, A0A022R1C3, A0A022R280, A0A022R570, A0A022R5G6, A0A022R6G1, A0A022R701, A0A022R761, A0A022R7L9, A0A022R9K3, A0A022RCB3, A0A022RFH1, A0A022RG07, A0A022RIF5, A0A022RKR7, A0A022RLK1, A0A022RMP4, A0A022RNU9, A0A022RQ70, A0A022RR31, A0A022RRE2, A0A022RSV9, A0A022RUM5, A0A022RW40, A0A022RXR5, A0A022RZH0, A0A022S058, A0A022S105, A0A022S1I0, A0A022S1P2, A0A022S1Q6, A0A022S2H6
Mostly uncharacterized, incl. AWPM-19-like, and Methyltransferase, alpha-helical capping domain: A0A022PN93, A0A022PQC2, A0A022PRL0, A0A022PUM4, A0A022Q129, A0A022Q4K5, A0A022Q5J5, A0A022Q745, A0A022Q8I1, A0A022QAN2, A0A022QDB2, A0A022QF58, A0A022QF74, A0A022QIH7, A0A022QK00, A0A022QKL2, A0A022QMU9, A0A022QR17, A0A022QRV4, A0A022QTX5, A0A022QWS2, A0A022QYU8, A0A022R001, A0A022R1C3, A0A022R570, A0A022R6G1, A0A022R761, A0A022R7L9, A0A022R9K3, A0A022RCB3, A0A022RFH1, A0A022RG07, A0A022RIF5, A0A022RLK1, A0A022RMP4, A0A022RNU9, A0A022RQ70, A0A022RR31, A0A022RRE2, A0A022RSV9, A0A022RUM5, A0A022RW40, A0A022RXR5, A0A022RZH0, A0A022S058, A0A022S105, A0A022S1I0, A0A022S1P2, A0A022S1Q6, A0A022S2H6
Mostly uncharacterized, incl. AWPM-19-like, and Methyltransferase, alpha-helical capping domain: A0A022PN93, A0A022PQC2, A0A022PRL0, A0A022PUM4, A0A022Q129, A0A022Q4K5, A0A022Q5J5, A0A022Q8I1, A0A022QAN2, A0A022QDB2, A0A022QF58, A0A022QF74, A0A022QIH7, A0A022QK00, A0A022QKL2, A0A022QMU9, A0A022QR17, A0A022QRV4, A0A022QTX5, A0A022QWS2, A0A022QYU8, A0A022R001, A0A022R1C3, A0A022R570, A0A022R6G1, A0A022R761, A0A022R7L9, A0A022R9K3, A0A022RCB3, A0A022RG07, A0A022RIF5, A0A022RMP4, A0A022RNU9, A0A022RQ70, A0A022RR31, A0A022RRE2, A0A022RSV9, A0A022RUM5, A0A022RXR5, A0A022S058, A0A022S105, A0A022S1I0, A0A022S1Q6, A0A022S2H6
Mostly uncharacterized, incl. AWPM-19-like, and Methyltransferase, alpha-helical capping domain: A0A022PN93, A0A022PQC2, A0A022PRL0, A0A022PUM4, A0A022Q129, A0A022Q4K5, A0A022Q5J5, A0A022QAN2, A0A022QF58, A0A022QF74, A0A022QK00, A0A022QKL2, A0A022QMU9, A0A022QR17, A0A022QRV4, A0A022QTX5, A0A022QWS2, A0A022QYU8, A0A022R001, A0A022R1C3, A0A022R570, A0A022R6G1, A0A022R7L9, A0A022R9K3, A0A022RCB3, A0A022RG07, A0A022RIF5, A0A022RMP4, A0A022RNU9, A0A022RQ70, A0A022RR31, A0A022RRE2, A0A022RSV9, A0A022RUM5, A0A022RXR5, A0A022S058, A0A022S105, A0A022S1Q6, A0A022S2H6
Mostly uncharacterized, incl. AWPM-19-like, and Protein effector of transcription: A0A022PN93, A0A022PQC2, A0A022PRL0, A0A022PUM4, A0A022Q129, A0A022Q4K5, A0A022Q5J5, A0A022QAN2, A0A022QF58, A0A022QF74, A0A022QKL2, A0A022QMU9, A0A022QR17, A0A022QRV4, A0A022QTX5, A0A022QWS2, A0A022QYU8, A0A022R1C3, A0A022R570, A0A022R7L9, A0A022R9K3, A0A022RCB3, A0A022RG07, A0A022RNU9, A0A022RQ70, A0A022RR31, A0A022RRE2, A0A022RSV9, A0A022RUM5, A0A022RXR5, A0A022S105, A0A022S1Q6, A0A022S2H6
Mostly uncharacterized, incl. AWPM-19-like, and Protein effector of transcription: A0A022PN93, A0A022PRL0, A0A022PUM4, A0A022Q129, A0A022Q4K5, A0A022Q5J5, A0A022QAN2, A0A022QF58, A0A022QF74, A0A022QKL2, A0A022QMU9, A0A022QRV4, A0A022QTX5, A0A022QWS2, A0A022QYU8, A0A022R1C3, A0A022R570, A0A022R7L9, A0A022R9K3, A0A022RNU9, A0A022RQ70, A0A022RR31, A0A022RRE2, A0A022RSV9, A0A022RUM5, A0A022RXR5, A0A022S105, A0A022S1Q6
Mixed, incl. AWPM-19-like, and Large ribosomal RNA subunit accumulation protein YceD homologue 2, chloroplastic: A0A022PUM4, A0A022Q129, A0A022Q4K5, A0A022Q5J5, A0A022QKL2, A0A022QMU9, A0A022QRV4, A0A022QTX5, A0A022QYU8, A0A022R1C3, A0A022R7L9, A0A022R9K3, A0A022RNU9, A0A022RQ70, A0A022RSV9, A0A022RUM5, A0A022RXR5, A0A022S105
Mixed, incl. Large ribosomal RNA subunit accumulation protein YceD homologue 2, chloroplastic, and Methyltransferase, alpha-helical capping domain: A0A022PUM4, A0A022Q5J5, A0A022QMU9, A0A022QTX5, A0A022QYU8, A0A022R1C3, A0A022R7L9, A0A022R9K3, A0A022RNU9, A0A022RQ70, A0A022RSV9, A0A022S105
Mixed, incl. Large ribosomal RNA subunit accumulation protein YceD homologue 2, chloroplastic, and Methyltransferase, alpha-helical capping domain: A0A022PUM4, A0A022Q5J5, A0A022QMU9, A0A022QTX5, A0A022R9K3, A0A022RQ70, A0A022RSV9
Mixed, incl. AWPM-19-like, and Methyltransferase, alpha-helical capping domain: A0A022QYU8, A0A022R1C3, A0A022R7L9, A0A022RNU9, A0A022S105
AWPM-19-like, and Protein effector of transcription: A0A022Q129, A0A022Q4K5, A0A022QRV4, A0A022RUM5, A0A022RXR5
Mixed, incl. Protein effector of transcription, and Protein of unknown function DUF936, plant: A0A022PN93, A0A022PRL0, A0A022QAN2, A0A022QF58, A0A022QF74, A0A022QWS2
Mixed, incl. Potato inhibitor I family, and Cathepsin propeptide inhibitor domain (I29): A0A022Q745, A0A022RFH1, A0A022RLK1, A0A022RW40, A0A022RZH0, A0A022S1P2
Protein WVD2-like 5/6, and Casparian strip membrane protein/CASP-like protein: A0A022PZE5, A0A022QN97, A0A022QUI4, A0A022R280, A0A022R701, A0A022RKR7
Mixed, incl. Fucosylation, and Glycosyltransferase BC10-like: A0A022PQN8, A0A022QG60, A0A022R2U3, A0A022RM03, A0A022RX33
Uncharacterized ACR, COG1678, and Protein of unknown function (DUF760): A0A022PP92, A0A022PVY7, A0A022Q878, A0A022QFS4, A0A022QMA2, A0A022RC44, A0A022RI16, A0A022RS96, A0A022RUG5, A0A022RVC4, A0A022S0D4
SnoaL-like domain, and Protein of unknown function (DUF760): A0A022QFS4, A0A022RI16, A0A022RS96, A0A022RVC4, A0A022S0D4
Mixed, incl. Glycolipid transport, and Nuclear protein Es2: A0A022PT50, A0A022PVS3, A0A022PXW8, A0A022PZJ7, A0A022QCP4, A0A022QFN0, A0A022QK11, A0A022QL74, A0A022QLC5, A0A022QM76, A0A022QQ32, A0A022QSV6, A0A022R3W2, A0A022R3W7, A0A022R7Y6, A0A022RKX9, A0A022RQI2, A0A022RUP5, A0A022RX71, A0A022RXE8, A0A022S4K1
Mixed, incl. Nuclear protein Es2, and Folate-sensitive fragile site protein Fra10Ac1: A0A022QFN0, A0A022QK11, A0A022QL74, A0A022QM76, A0A022RKX9, A0A022RQI2, A0A022S4K1
Mixed, incl. Polysaccharide biosynthesis protein, and Neurobeachin/BDCP, DUF4704: A0A022PT50, A0A022PXW8, A0A022PZJ7, A0A022QQ32, A0A022R3W2, A0A022R7Y6
Mixed, incl. Phenazine biosynthesis PhzF protein, and Zinc-binding: A0A022PYK5, A0A022Q245, A0A022Q385, A0A022Q5B5, A0A022Q6M6, A0A022QBR1, A0A022QC43, A0A022QK35, A0A022QMW3, A0A022RBT3, A0A022RDD7, A0A022RE12, A0A022RRH3, A0A022RX01, A0A022S2X6, A0A022S3N3, A0A022S5E3, A0A022S5E8, A0A022S5T1
Mixed, incl. SecE superfamily, and Programmed cell death protein 2, C-terminal: A0A022PYK5, A0A022Q245, A0A022Q385, A0A022QMW3, A0A022RE12, A0A022S3N3, A0A022S5T1
TraB/PryY-like, and Outer mitochondrial membrane protein complex: A0A022Q5B5, A0A022Q6M6, A0A022QBR1, A0A022RDD7, A0A022RRH3
Mixed, incl. Peptidase C1A, papain C-terminal, and Kelch motif: A0A022PP23, A0A022PQB4, A0A022PRS0, A0A022PU29, A0A022PUR7, A0A022PVP1, A0A022PXZ1, A0A022Q4U1, A0A022Q6C7, A0A022Q7M8, A0A022QAF9, A0A022QBK6, A0A022QCY1, A0A022QDH6, A0A022QDZ4, A0A022QGN7, A0A022QJA2, A0A022QL83, A0A022QLD9, A0A022QM18, A0A022QN34, A0A022QNS0, A0A022QQE6, A0A022QRA2, A0A022QRT8, A0A022QY11, A0A022R4F3, A0A022R4J8, A0A022R5K2, A0A022R768, A0A022R7U1, A0A022R863, A0A022RAQ9, A0A022RBD9, A0A022RBK4, A0A022RC43, A0A022RCW3, A0A022RF80, A0A022RG03, A0A022RGW3, A0A022RHN9, A0A022RJ25, A0A022RJU1, A0A022RNE1, A0A022RPG8, A0A022RPZ2, A0A022RR32, A0A022RS63, A0A022RSM0, A0A022RWK6, A0A022RY35, A0A022RY49, A0A022S1Z3, A0A022S299, A0A022S4K6
Mixed, incl. Peptidase C1A, papain C-terminal, and Kelch motif: A0A022PP23, A0A022PQB4, A0A022PU29, A0A022PUR7, A0A022PVP1, A0A022Q4U1, A0A022Q6C7, A0A022Q7M8, A0A022QAF9, A0A022QBK6, A0A022QCY1, A0A022QDH6, A0A022QDZ4, A0A022QGN7, A0A022QJA2, A0A022QL83, A0A022QLD9, A0A022QN34, A0A022QQE6, A0A022QRT8, A0A022QY11, A0A022R4F3, A0A022R4J8, A0A022R5K2, A0A022R768, A0A022R7U1, A0A022R863, A0A022RAQ9, A0A022RBD9, A0A022RBK4, A0A022RC43, A0A022RCW3, A0A022RF80, A0A022RG03, A0A022RGW3, A0A022RHN9, A0A022RJ25, A0A022RJU1, A0A022RNE1, A0A022RPG8, A0A022RPZ2, A0A022RR32, A0A022RS63, A0A022RSM0, A0A022RWK6, A0A022RY35, A0A022RY49, A0A022S1Z3, A0A022S299, A0A022S4K6
